Glycolysis in Streptococcus agalactiae

Class: Carbohydrate degradation. Proteins placed by automatic annotation (unreviewed entries).

Sub-pathway: D-glyceraldehyde 3-phosphate and glycerone phosphate from D-glucose
Step 2 of 4: glucose-6-phosphate isomerase (EC 5.3.1.9). Genes: pgi (AX245_03620, Q8RP79)
  alpha-D-glucose 6-phosphate = beta-D-fructose 6-phosphate [RHEA:11816]

Sub-pathway: pyruvate from D-glyceraldehyde 3-phosphate
Step 2 of 5: phosphoglycerate kinase (EC 2.7.2.3). Genes: pgk (Q8RP82)
  (2R)-3-phosphoglycerate + ATP = (2R)-3-phospho-glyceroyl phosphate + ADP [RHEA:14801]
